Organism: Rattus norvegicus (translated from human by orthology)

Regulation collected from pathway and interaction resources:
- Fus activates [this gene product] [HINT, SIGNOR; PMID 23681068, 35271311, 23022481]
- A6KGU5 activates [this gene product] [HINT, Wang; PMID 26700805, 35271311]
- Prkaca acts on [this gene product] [PhosphoSite; PMID 21609790, 24602413]
- Usp9x activates [this gene product] [HINT, SIGNOR; PMID 23112048, 35271311]
- A6KNF0 inhibits [this gene product] [SIGNOR; PMID 23615451]
- Ppm1g acts on [this gene product] [DEPOD; PMID 17984321]
- Rps6kb1 (Ribosomal protein S6 kinase beta-1) acts on [this gene product] [PhosphoSite; PMID 34161763]
- Signalling regulators without a cited paper, each activates [this gene product]: A0A8I5XWH8, A6J0D1, A6J711, A6K571, Aaas, Clns1a, Nup188, Nup205, Nup210, Nup214, Nup35, Nup43, Nup50, Nup85, Nup88, Nup93, Nup98, Seh1l, Tpr, Wdr77 [Wang]
- Signalling regulators without a cited paper, each inhibits [this gene product]: Hnrnpa1 [Wang]
- Creb1 (Cyclic AMP-responsive element-binding protein 1) induces transcription of [this gene product] [ExTRI, GEREDB, NTNU.Curated; PMID 14742439, 20739549]
- Smad3 (SMAD family member 3) represses transcription of [this gene product] [ExTRI, NTNU.Curated; PMID 20123992, 21965288]
- A6HS99 induces transcription of [this gene product] [ExTRI, NTNU.Curated; PMID 22474292]
- A6JIQ4 induces transcription of [this gene product] [TRRUST, DoRothEA confidence D; PMID 15550677]
- Barx2 induces transcription of [this gene product] [ExTRI, NTNU.Curated; PMID 19269978]
- E2f4 regulates transcription of [this gene product] [HTRIdb; PMID 17531812]
- Elk1 (ETS domain-containing protein Elk-1) induces transcription of [this gene product] [ExTRI, NTNU.Curated; PMID 21362474]
- Jun (Transcription factor Jun) represses transcription of [this gene product] [TRRUST, DoRothEA confidence D; PMID 15550677]
- Myc (Myc proto-oncogene protein) induces transcription of [this gene product] [DoRothEA-A, HTRI, HTRIdb, TFactS, DoRothEA confidence A; PMID 12747840]
- Rbpj induces transcription of [this gene product] [ExTRI, NTNU.Curated; PMID 18239137]
- Binding partners, no direction known: A0A8I5ZR44 [HINT, HPRD; PMID 10556282, 16087681, 19928837, 21816274, 35271311, 10942426, 9323129]; A0A8I6A168 [HPRD, SPIKE; PMID 10851237, 16189514]; A0A8I6AJ02 [HPRD, Lit-BM-17; PMID 9389483]; A6H9R3 [HINT, Wang; PMID 19928837, 33961781, 35271311]; A6IBA3 [HPRD, SPIKE; PMID 10851237, 16189514]; A6IFZ1 [HINT, HPRD; PMID 10556282, 19928837, 21816274, 33961781, 35271311]; A6IW03 [HPRD, SPIKE; PMID 10851237, 16189514]; A6IYJ3 [HPRD, SPIKE; PMID 10851237, 16189514]; A6J026 [HPRD, SPIKE; PMID 14715275, 16189514]; A6JIJ3 [HuRI, InnateDB, IntAct; PMID 25416956, 32296183]; A6JKJ9 [HINT, HPRD; PMID 10556282, 10851237, 11135666, 9323129]; A6KA13 [HPRD, SPIKE; PMID 10851237, 16189514]; B2RZ74 [DIP, HINT, IntAct; PMID 26828962, 19928837, 33961781, 35271311]; Coil [BioGRID, HINT, HPRD, IntAct, SPIKE; PMID 12361597, 11641277, 21070772, 21072240, 16713569]; Cops6 [HPRD, Lit-BM-17, SPIKE; PMID 16169070, 21900206]; Ddx20 [HINT, HPRD, IntAct, SPIKE, Wang; PMID 10601333, 11714716, 19928837, 21072240, 23752268, 35271311, 10942426, 32814053, 17145710]; Fbl [HINT, HPRD, IntAct, Lit-BM-17, SPIKE; PMID 11509230, 19928837, 8670859]; Fubp1 [HINT, HPRD, Lit-BM-17; PMID 10734235, 19928837]; Gar1 [BioGRID, HINT, HPRD, SPIKE; PMID 12244096, 11509230, 16189514]; Gdf9 [HPRD, Lit-BM-17, SPIKE; PMID 16169070, 21900206]; Gemin2 [BioGRID, DIP, HINT, HPRD, HuRI, IntAct, Lit-BM-17, SPIKE, Wang; PMID 26092730, 23022347, 11714716, 18984161, 19928837, 21816274, 22607171, 31799625, 35271311, 9323129, 10942426, 11092763, 21900206, 32296183, 12668731, 21300694, 23112048, 23221635, 26908624, 17145710]; Gemin5 [HINT, HPRD, IntAct, SPIKE, Wang; PMID 11714716, 35271311, 17145710]; Gemin7 [HINT, HPRD, SPIKE, Wang; PMID 11748230, 12065586, 19928837, 33961781, 16189514]; Gemin7l1 [HINT, HPRD, SPIKE, Wang; PMID 11748230, 12065586, 19928837, 33961781, 16189514]; Hnrnpr [BioGRID, HINT, HPRD, SPIKE; PMID 11773003, 11574476, 19928837, 16189514]; Hnrnpr-ps2 [BioGRID, HINT, HPRD, SPIKE; PMID 11773003, 11574476, 19928837, 16189514]; Hnrnpu [HPRD, SPIKE; PMID 8670859]; Iqub [HuRI, IntAct; PMID 32296183, 32814053]; Kpnb1 [HINT, HPRD, SPIKE; PMID 12095920, 21072240, 17145710]; Leng8 [HPRD, SPIKE; PMID 16189514, 16713569]
- Binding partners, no direction known: Lrif1 [HPRD, Lit-BM-17, SPIKE; PMID 16169070, 21900206]; Lsm2 [HPRD, SPIKE; PMID 10851237, 16189514]; Lsm5 [HPRD, SPIKE; PMID 10851237, 16189514]; Lsm5 [HPRD, SPIKE; PMID 10851237, 16189514]; Ntaq1 [HPRD, SPIKE; PMID 16189514, 17145710]; Ostf1 [DOMINO, HPRD, Lit-BM-17, SPIKE; PMID 11551898, 16189514]; Polr1c [HuRI, IntAct; PMID 25416956, 32296183]; Scaf11 [HPRD, SPIKE; PMID 10942426, 11092763, 9323129, 17145710]; [this gene product] [DIP, HINT, HPRD, HuRI, IntAct, Lit-BM-17; PMID 23022347, 14715275, 19928837, 21300694, 29997244, 35271311, 36114190, 8670859, 16189514, 21516116, 22365833, 25416956, 32296183, 32814053, 10942426, 19447967, 26186194]; Snrpa [HINT, SPIKE; PMID 35271311, 9323129]; Snrpb [BioGRID, HINT, HPRD, IntAct, SPIKE; PMID 11720283, 10556282, 16087681, 21072240, 33961781, 35271311, 9323129, 17145710]; Snrpd1 [HINT, HPRD, IntAct; PMID 10556282, 10851237, 11135666, 16087681, 19928837, 21816274, 35271311, 9323129, 10942426]; Snrpd2l [HINT, HPRD; PMID 10556282, 16087681, 19928837, 21816274, 35271311, 10942426, 9323129]; Snrpe [HINT, HPRD, SPIKE; PMID 10556282, 21816274, 33961781, 9323129]; Snrpel1 [HINT, HPRD, SPIKE; PMID 10556282, 21816274, 33961781, 9323129]; Snrpepl2 [HINT, HPRD, SPIKE; PMID 10556282, 21816274, 33961781, 9323129]; Snrpg [HINT, HPRD, IntAct, SPIKE; PMID 10556282, 19928837, 21816274, 33961781, 9323129]; Snrpg [HINT, HPRD, IntAct, SPIKE; PMID 10556282, 19928837, 21816274, 33961781, 9323129]; Snrpg-ps8 [HINT, HPRD, IntAct, SPIKE; PMID 10556282, 19928837, 21816274, 33961781, 9323129]; Strap [HINT, HPRD; PMID 19928837, 33961781, 35271311, 15848170]; Syncrip [HPRD, SPIKE; PMID 11773003, 16189514]; Tial1 [HPRD, SPIKE; PMID 15304326]; Tp53 [HINT, HPRD, Lit-BM-17, SPIKE; PMID 11704667, 21900206, 16713569]; Unc119 [HPRD, Lit-BM-17, SPIKE; PMID 16169070, 21900206]; Vps28 [HINT, IntAct; PMID 26871637, 21516116]; Zeb2 [HPRD, SPIKE; PMID 10942426, 11092763, 9323129, 17145710]

Target: Smn1
Identifier: A0A8I5Y110